Organism: Ustilago trichophora. Proteins placed by automatic annotation (unreviewed entries).

Other members. Genes: UTRI_05253 (A0A5C3ELV7), UTRI_05253_B (A0A5C3ELY1)

Pathway: IMP biosynthesis via salvage pathway (purine metabolism) in Ustilago trichophora.
